# Protein biosynthesis > ribosome biogenesis > large ribosomal subunit (LSU) > LSU proteome > component eL43

Organism: Marchantia polymorpha
Source: MapMan bin assignment (MapMan store resource 538)

Genes assigned to this bin (3):
- mapoly0053s0100
- mapoly0095s0001
- mapoly0086s0038

Identifier: 17.1.2.1.45
Parent bin: Protein biosynthesis > ribosome biogenesis > large ribosomal subunit (LSU) > LSU proteome
